ZSCAN23: predicted functional interactions
Reactome functional interaction network. Organism: Homo sapiens.

ZSCAN23 has a predicted functional interaction (classifier score) with OVOL3 (0.89), PEG3 (0.89), ZBTB11 (0.89), ZBTB41 (0.88), ZBTB48 (0.89), ZFP2 (0.89), ZFP3 (0.89), ZFP37 (0.89), ZFP41 (0.89), ZFP57 (0.89), ZFP69 (0.89), ZFP69B (0.89), ZFY (0.89), ZKSCAN1 (0.97), ZKSCAN3 (0.91), ZKSCAN4 (0.97), ZKSCAN7 (0.96), ZKSCAN8 (0.96), ZNF100 (0.89), ZNF117 (0.89), ZNF165 (0.89), ZNF174 (0.94), ZNF18 (0.89), ZNF19 (0.89), ZNF202 (0.89), ZNF213 (0.89), ZNF215 (0.89), ZNF232 (0.97), ZNF239 (0.89), ZNF24 (0.94), ZNF248 (0.88), ZNF25 (0.89), ZNF263 (0.97), ZNF275 (0.89), ZNF284 (0.89), ZNF287 (0.89), ZNF316 (0.89), ZNF35 (0.89), ZNF358 (0.89), ZNF382 (0.89), ZNF383 (0.89), ZNF391 (0.89), ZNF394 (0.89), ZNF396 (0.89), ZNF397 (0.89), ZNF426 (0.93), ZNF430 (0.89), ZNF436 (0.89), ZNF444 (0.89), ZNF445 (0.96), ZNF446 (0.97), ZNF449 (0.89), ZNF479 (0.89), ZNF486 (0.89), ZNF491 (0.89), ZNF492 (0.89), ZNF497 (0.89), ZNF500 (0.89), ZNF501 (0.89), ZNF506 (0.89), ZNF519 (0.89), ZNF529 (0.89), ZNF554 (0.89), ZNF556 (0.89), ZNF557 (0.89), ZNF558 (0.89), ZNF560 (0.89), ZNF562 (0.89), ZNF566 (0.89), ZNF575 (0.89), ZNF582 (0.89), ZNF596 (0.89), ZNF613 (0.89), ZNF619 (0.89), ZNF620 (0.89), ZNF626 (0.89), ZNF628 (0.89), ZNF641 (0.89), ZNF648 (0.89), ZNF660 (0.89), ZNF664 (0.89), ZNF669 (0.89), ZNF672 (0.89), ZNF674 (0.89), ZNF676 (0.89), ZNF680 (0.89), ZNF682 (0.89), ZNF684 (0.89), ZNF692 (0.89), ZNF697 (0.89), ZNF70 (0.89), ZNF705A (0.89), ZNF705G (0.89), ZNF713 (0.89), ZNF714 (0.89), ZNF716 (0.89), ZNF718 (0.88), ZNF730 (0.89), ZNF732 (0.89), ZNF736 (0.89), ZNF737 (0.88), ZNF749 (0.89), ZNF75A (0.89), ZNF75D (0.89), ZNF764 (0.89), ZNF77 (0.89), ZNF787 (0.89), ZNF80 (0.89), ZNF829 (0.89), ZNF83 (0.89), ZNF835 (0.89), ZNF875 (0.89), ZNF883 (0.89), ZNF891 (0.89), ZNF90 (0.89), ZNF92 (0.89), ZNF98 (0.89), ZSCAN16 (0.89), ZSCAN2 (0.89), ZSCAN20 (0.97), ZSCAN21 (0.94), ZSCAN22 (0.97), ZSCAN25 (0.89), ZSCAN26 (0.89), ZSCAN29 (0.97), ZSCAN30 (0.97), ZSCAN31 (0.89), ZSCAN32 (0.97), ZSCAN4 (0.89), ZSCAN5A (0.89), ZSCAN5B (0.89), ZSCAN9 (0.97).